Solute transport > primary active transport > V-type ATPase complex > peripheral V1 subcomplex > subunit A
Spirodela polyrhiza, MapMan bin assignment (MapMan store resource 545)

Identifier: 24.1.1.2.1
Parent bin: Solute transport > primary active transport > V-type ATPase complex > peripheral V1 subcomplex

Genes assigned to this bin (1):
- spipo5g0068300
